Organism: Lolium perenne
Source: MapMan bin assignment (PLAZA 5.0)

Genes assigned to this bin (1):
- V3.Lp_chr7_0.1G10186

MapMan bin: RNA processing > pre-mRNA splicing > U2-type-intron-specific major spliceosome > U5 small nuclear ribonucleoprotein particle (snRNP) > protein factor (SNU114/U5-116kDa)
Identifier: 16.2.1.4.2
Parent bin: RNA processing > pre-mRNA splicing > U2-type-intron-specific major spliceosome > U5 small nuclear ribonucleoprotein particle (snRNP)
